Tropane, piperidine and pyridine alkaloid biosynthesis in Korarchaeum cryptofilum (strain OPF8)
Subsystem of Path2Models BMID000000140267, a genome-scale metabolic model of Korarchaeum cryptofilum (strain OPF8). It holds 3 reactions and 7 genes.
The model assigns no subsystems; reactions are grouped by the KEGG pathway of their KEGG reaction, so a group may be only a fragment of its pathway. Arrows are two-way because the pipeline did not curate directions.

reaction | equation | compartment | EC | gene rule | PMID
L-Phenylalanine:2-oxoglutarate aminotransferase | 2-oxoglutarate + L-phenylalanine <-> keto-phenylpyruvate + L-glutamate | intracellular | 2.6.1.1, 2.6.1.24, 2.6.1.42, 2.6.1.5, 2.6.1.57, 2.6.1.58, 2.6.1.60, 2.6.1.7, 2.6.1.9 | KCR_RS04925 or KCR_RS06230 or MetaCyc_GH12_322_MONOMER or MetaCyc_GH12_342_MONOMER or MetaCyc_GH12_758_MONOMER or MetaCyc_GH12_953_MONOMER or MetaCyc_GH12_1213_MONOMER | -
L-phenylalanine:pyruvate aminotransferase | pyruvate + L-phenylalanine <-> keto-phenylpyruvate + L-alanine zwitterion | intracellular | 2.6.1.58 | KCR_RS04925 or KCR_RS06230 | -
(S)-2-Amino-6-oxohexanoate hydro-lyase (spontaneous) | H(+) + H2O + L-1-piperideine-6-carboxylate <-> allysine zwitterion | intracellular | 1.4.1.18 | - | -